L-histidine degradation into L-glutamate in Agromyces bracchium

Class: Amino-acid degradation. Proteins placed by automatic annotation (unreviewed entries).

Sub-pathway: N-formimidoyl-L-glutamate from L-histidine
Step 1 of 3: histidine ammonia-lyase (EC 4.3.1.3). Genes: hutH (GJ743_04550, A0A6I3LYN2)
  L-histidine = trans-urocanate + NH4(+) [RHEA:21232]
Step 2 of 3: urocanate hydratase (EC 4.2.1.49). Genes: hutU (GJ743_04540, A0A6I3M467)
  4-imidazolone-5-propanoate = trans-urocanate + H2O [RHEA:13101]
Step 3 of 3: imidazolonepropionase (EC 3.5.2.7). Genes: hutI (GJ743_04535, A0A6I3M664)
  4-imidazolone-5-propanoate + H2O = N-formimidoyl-L-glutamate [RHEA:23660]
